L-proline biosynthesis in Blastomyces parvus

Class: Amino-acid biosynthesis. Proteins placed by automatic annotation (unreviewed entries).

Sub-pathway: L-glutamate 5-semialdehyde from L-glutamate
Step 2 of 2: glutamate-5-semialdehyde dehydrogenase (EC 1.2.1.41). Genes: GX51_05370 (A0A2B7WP64)
  L-glutamate 5-semialdehyde + phosphate + NADP(+) = L-glutamyl 5-phosphate + NADPH + H(+) [RHEA:19541]

Sub-pathway: L-glutamate 5-semialdehyde from L-ornithine
Step 1 of 1: ornithine aminotransferase (EC 2.6.1.13). Genes: GX51_03763 (A0A2B7X5A0)
  a 2-oxocarboxylate + L-ornithine = L-glutamate 5-semialdehyde + an L-alpha-amino acid [RHEA:13877]

Sub-pathway: L-proline from L-glutamate 5-semialdehyde
Step 1 of 1: pyrroline-5-carboxylate reductase (EC 1.5.1.2). Genes: GX51_06210 (A0A2B7WS98)
  L-proline + NADP(+) = (S)-1-pyrroline-5-carboxylate + NADPH + 2 H(+) [RHEA:14109]
